Polypeptide chain elongation in Aspergillus indologenus CBS 114.80

Class: Protein biosynthesis. Proteins placed by automatic annotation (unreviewed entries).

Member. Genes: BP00DRAFT_431058 (A0A2V5IYQ8)
  ATP + H2O = ADP + phosphate + H(+) [RHEA:13065]
Other members. Genes: MEF1 (BP00DRAFT_389432, A0A2V5IHN9)
